LOC103851167 targets
Brassica rapa, PlantRegMap

Product: NAC domain-containing protein 87
Method: promoter motif matches that lie in conserved elements or pass the FunTFBS conservation filter

Targets with a functional binding site (FunTFBS) (66):
LOC103861893 LOC103864447 LOC103869625 LOC103855127 LOC103848377 LOC103867012 LOC103847098 LOC103864360 LOC103873603 LOC103848348 LOC103864936 LOC103836454 LOC103850062 LOC103865975 LOC103868084 LOC103854322 LOC103845795 LOC103856603 LOC103832687 LOC103866481 LOC103871205 LOC103836412 LOC103871484 LOC103869866 LOC103856950
LOC103834278 LOC103843098 LOC103857958 LOC103842586 LOC103843643 LOC103858691 LOC103857749 LOC103837968 LOC103848932 LOC103864853 LOC103860770 LOC103869599 LOC103839343 LOC103855943 LOC103859692 LOC103867359 LOC103867134 LOC103851224 LOC103831329 LOC103859735 LOC103874081 LOC103872540 LOC103839834 LOC103856533 LOC103861633
LOC103844386 LOC103836120 LOC103864276 LOC103835093 LOC103854192 LOC103868477 LOC103858233 LOC103862455 LOC103852977 LOC103851820 LOC103852989 LOC103830314 LOC103840450 LOC103865077 LOC103869724 LOC103838632

Targets with a motif in a conserved element (298):
LOC103827757, LOC103827792, LOC103827891, LOC103828302, LOC103828959, LOC103829191, LOC103829334, LOC103829430, LOC103829448, LOC103829516, LOC103830079, LOC103830395, LOC103830398, LOC103830465, LOC103831131, LOC103831268, LOC103831345, LOC103831429, LOC103831443, LOC103831575, LOC103831819, LOC103831914, LOC103832103, LOC103832270, LOC103834366,
LOC103834856, LOC103835039, LOC103835304, LOC103835522, LOC103835592, LOC103835656, LOC103835804, LOC103835807, LOC103835873, LOC103836228, LOC103836470, LOC103836471, LOC103836618, LOC103836773, LOC103837104, LOC103837198, LOC103837239, LOC103837281, LOC103837753, LOC103837780, LOC103838019, LOC103838086, LOC103838095, LOC103838355, LOC103838535,
LOC103838590, LOC103838596, LOC103838949, LOC103839159, LOC103839355, LOC103839643, LOC103839749, LOC103839947, LOC103840032, LOC103840684, LOC103841431, LOC103841448, LOC103841721, LOC103841735, LOC103841818, LOC103841891, LOC103841957, LOC103841987, LOC103842108, LOC103842352, LOC103842414, LOC103842494, LOC103842496, LOC103842534, LOC103842693,
LOC103842724, LOC103842971, LOC103843195, LOC103843551, LOC103843559, LOC103843605, LOC103844542, LOC103844545, LOC103844966, LOC103845077, LOC103845109, LOC103845242, LOC103845381, LOC103845749, LOC103845885, LOC103845934, LOC103846532, LOC103846556, LOC103846604, LOC103846624, LOC103846680, LOC103847541, LOC103847562, LOC103848105, LOC103849726,
LOC103849902, LOC103850220, LOC103850289, LOC103850344, LOC103850348, LOC103850532, LOC103850721, LOC103850845, LOC103850962, LOC103851135, LOC103851161, LOC103851190, LOC103851234, LOC103851236, LOC103851365, LOC103851473, LOC103851612, LOC103851667, LOC103851729, LOC103851810, LOC103851863, LOC103851919, LOC103851952, LOC103852477, LOC103852615,
LOC103852668, LOC103852717, LOC103852896, LOC103852912, LOC103853094, LOC103853204, LOC103853206, LOC103853336, LOC103853384, LOC103853407, LOC103853982, LOC103854230, LOC103854328, LOC103854573, LOC103854729, LOC103854759, LOC103854834, LOC103854974, LOC103855122, LOC103855175, LOC103855716, LOC103855721, LOC103855723, LOC103855817, LOC103855818,
LOC103855946, LOC103855956, LOC103855983, LOC103855997, LOC103856287, LOC103856410, LOC103856604, LOC103856830, LOC103856987, LOC103857301, LOC103857455, LOC103857779, LOC103857821, LOC103857907, LOC103857914, LOC103858078, LOC103858257, LOC103858336, LOC103858708, LOC103858747, LOC103859012, LOC103859163, LOC103859223, LOC103859261, LOC103859290,
LOC103859298, LOC103859343, LOC103859357, LOC103859390, LOC103859450, LOC103859669, LOC103859818, LOC103859866, LOC103860059, LOC103860137, LOC103860146, LOC103860157, LOC103860173, LOC103860312, LOC103860465, LOC103860629, LOC103860832, LOC103860892, LOC103860907, LOC103861446, LOC103861501, LOC103861519, LOC103861797, LOC103861834, LOC103861846,
LOC103861897, LOC103862401, LOC103862435, LOC103862647, LOC103862876, LOC103862975, LOC103863015, LOC103863116, LOC103863662, LOC103863936, LOC103864017, LOC103864520, LOC103864823, LOC103864834, LOC103865120, LOC103865509, LOC103865774, LOC103865998, LOC103866054, LOC103866340, LOC103866410, LOC103866557, LOC103866568, LOC103866569, LOC103866680,
LOC103866744, LOC103866775, LOC103866795, LOC103866916, LOC103867110, LOC103867152, LOC103867173, LOC103867322, LOC103867463, LOC103867598, LOC103867625, LOC103867633, LOC103867693, LOC103867815, LOC103867907, LOC103867960, LOC103868111, LOC103868119, LOC103868397, LOC103868491, LOC103869449, LOC103869504, LOC103869538, LOC103869819, LOC103869925,
LOC103870071, LOC103870266, LOC103870388, LOC103870389, LOC103870408, LOC103870501, LOC103870512, LOC103870622, LOC103870623, LOC103870795, LOC103870928, LOC103871196, LOC103871341, LOC103871576, LOC103871670, LOC103871795, LOC103871823, LOC103871971, LOC103872124, LOC103872134, LOC103872378, LOC103872400, LOC103872699, LOC103872971, LOC103873051,
LOC103873400, LOC103873416, LOC103873767, LOC103873781, LOC103873785, LOC103873824, LOC103873962, LOC103874105, LOC103874142, LOC103874175, LOC103874432, LOC103874443, LOC103874627, LOC103874642, LOC103874980, LOC103875031, LOC103875076, LOC103875270, TRNAF-GAA, TRNAK-CUU, TRNAM-CAU, TRNAR-UCU, TRNAV-CAC
